# Redox homeostasis > tocopherol biosynthesis > phytol kinase (VTE5)

Organism: Triticum aestivum
Source: MapMan bin assignment (PLAZA 5.0)

Genes assigned to this bin (11):
LOC123047317, LOC123062489, LOC123071295, LOC123076365, LOC123079639, LOC123106884, LOC123124621, LOC123189373, LOC123190969, LOC778420, TraesCS5B03G0416800

Identifier: 10.6.7
Parent bin: Redox homeostasis > tocopherol biosynthesis
